Organism: Brevibacterium aurantiacum SMQ-1335, genome GCF_001729525.1 (Actinomycetota); 7 of 11 orthologous groups of one pathway present.

- ThiC, 4-amino-2-methyl-5-hydroxymethylpyrimidine (HMP) synthase ThiC (COG0422; EC 4.1.99.17): BLSMQ_RS02230 (WP_009884611.1, 612 aa)
  5-amino-1-(5-phospho-beta-D-ribosyl)imidazole + S-adenosyl-L-methionine = 4-amino-2-methyl-5-(phosphooxymethyl)pyrimidine + CO + 5'-deoxyadenosine + formate + L-methionine + 3 H(+)
- ThiD, Hydroxymethylpyrimidine/phosphomethylpyrimidine kinase (COG0351; EC 2.7.1.49;EC 2.7.4.7): BLSMQ_RS10635 (WP_069600218.1, 274 aa), BLSMQ_RS15080 (WP_069600705.1, 288 aa)
  4-amino-5-hydroxymethyl-2-methylpyrimidine + ATP = 4-amino-2-methyl-5-(phosphooxymethyl)pyrimidine + ADP + H(+); 4-amino-2-methyl-5-(phosphooxymethyl)pyrimidine + ATP = 4-amino-2-methyl-5-(diphosphooxymethyl)pyrimidine + ADP
- ThiS, Sulfur carrier protein ThiS (COG2104): BLSMQ_RS07965 (WP_069599954.1, 82 aa)
- ThiE, Thiamine monophosphate synthase (COG0352; EC 2.5.1.3): BLSMQ_RS07975 (WP_226823844.1, 226 aa), BLSMQ_RS15085 (WP_009885001.1, 239 aa)
  (1) 2-[(2R,5Z)-2-carboxy-4-methylthiazol-5(2H)-ylidene]ethyl phosphate + 4-amino-2-methyl-5-(diphosphooxymethyl)pyrimidine + 2 H(+) = thiamine phosphate + CO2 + diphosphate. (2) 2-(2-carboxy-4-methylthiazol-5-yl)ethyl phosphate + 4-amino-2-methyl-5-(diphosphooxymethyl)pyrimidine + 2 H(+) = thiamine phosphate + CO2 + diphosphate. (3) 4-methyl-5-(2-phosphooxyethyl)-thiazole + 4-amino-2-methyl-5-(diphosphooxymethyl)pyrimidine + H(+) = thiamine phosphate + diphosphate
- ThiG, Thiazole synthase ThiGH, ThiG subunit (COG2022; EC 2.8.1.10): BLSMQ_RS07960 (WP_009883759.1, 255 aa)
  [ThiS sulfur-carrier protein]-C-terminal-Gly-aminoethanethioate + 2-iminoacetate + 1-deoxy-D-xylulose 5-phosphate = [ThiS sulfur-carrier protein]-C-terminal Gly-Gly + 2-[(2R,5Z)-2-carboxy-4-methylthiazol-5(2H)-ylidene]ethyl phosphate + 2 H2O + H(+)
- ThiL, Thiamine monophosphate kinase (COG0611; EC 2.7.4.16): BLSMQ_RS13140 (WP_009882482.1, 362 aa)
  thiamine phosphate + ATP = thiamine diphosphate + ADP
- ThiM, Hydroxyethylthiazole kinase (COG2145; EC 2.7.1.50): BLSMQ_RS15090 (WP_069600706.1, 288 aa)
  5-(2-hydroxyethyl)-4-methylthiazole + ATP = 4-methyl-5-(2-phosphooxyethyl)-thiazole + ADP + H(+)
Not found in this genome: ThiI (COG0301), ThiH (COG1060), ThiN (COG1564), ThiR (COG1992)

Pathway or system: Thiamine biosynthesis.
